Organism: Micromonas commoda
Source: MapMan bin assignment (PLAZA 5.0)

Genes assigned to this bin (1):
- MCO01G109

MapMan bin: Chromatin organisation > post-translational histone modification > PRC1 bifunctional histone ubiquitination and methylation reader complex > associated factors > methylation reader (SHL/EBS)
Identifier: 12.3.6.2.1
Parent bin: Chromatin organisation > post-translational histone modification > PRC1 bifunctional histone ubiquitination and methylation reader complex > associated factors
